Hydrolases: acting on acid anhydrides (EC 3.6) in the metabolic network rhea_ASPFU of Aspergillus fumigatus (strain ATCC MYA-4609 / CBS 101355 / FGSC A1100 / Af293) (Neosartorya fumigata)

- nucleotide diphosphatase: diphosphate + dIMP + H(+) <=> dITP + H2O [generic compartment 1]. Genes: AFUA_5G05560. EC 3.6.1.9
- RNA helicase: ADP + H(+) + phosphate <=> ATP + H2O [generic compartment 1]. Genes: chl1 or AFUA_6G11120 or AFUA_2G10750 or dbp3 or dbp4 or dbp5 or dbp7 or dbp8 or dbp9 or ded1 or dhh1 or drs1 or AFUA_5G02410 or has1 or tif1 or ino80 or akuB or mak5 or mph1 or mrh4 or helA or prp28 or AFUA_1G10050 or rok1 or rrp3 or rvb1 or rvb2 or spb4 or AFUA_6G02630 or swr1. EC 3.6.4.13, 3.6.4.12, 5.6.2.3
- nucleotide diphosphatase: diphosphate + a ribonucleoside 5'-phosphate <=> a ribonucleoside 5'-triphosphate + H2O [generic compartment 1]. Genes: AFUA_5G05560. EC 3.6.1.9
- nucleotide diphosphatase: diphosphate + a 2'-deoxyribonucleoside 5'-phosphate <=> a 2'-deoxyribonucleoside 5'-triphosphate + H2O [generic compartment 1]. Genes: AFUA_5G05560. EC 3.6.1.9
- guanosine-diphosphatase: GMP + H(+) + phosphate <=> GDP + H2O [generic compartment 1]. Genes: AFUA_1G12150. EC 3.6.1.42
- GDP + H(+) + phosphate <=> GTP + H2O [generic compartment 1]. Genes: AFUA_3G14350 or rasB or rhbA or sar1. EC 3.6.5.2
- nucleotide diphosphatase: XTP + H2O <=> XMP + diphosphate + H(+) [generic compartment 1]. Genes: AFUA_5G05560. EC 3.6.1.9
- nucleotide diphosphatase: IMP + diphosphate + H(+) <=> ITP + H2O [generic compartment 1]. Genes: AFUA_5G05560. EC 3.6.1.9
